# Amino acid metabolism > degradation > branched-chain amino acid > acyl-CoA dehydrogenase oxidation > ETF electron transfer flavoprotein heterodimer

Organism: Gossypium hirsutum
Source: MapMan bin assignment (PLAZA 5.0)

Amino acid metabolism > degradation > branched-chain amino acid > acyl-CoA dehydrogenase oxidation > ETF electron transfer flavoprotein heterodimer > subunit alpha (2):
- Gohir.A01G076200
- Gohir.D01G063700

Amino acid metabolism > degradation > branched-chain amino acid > acyl-CoA dehydrogenase oxidation > ETF electron transfer flavoprotein heterodimer > subunit beta (2):
Gohir.A09G058300, Gohir.D09G057800

Identifier: 4.2.7.8.1
Parent bin: Amino acid metabolism > degradation > branched-chain amino acid > acyl-CoA dehydrogenase oxidation
Child terms with annotated genes: Amino acid metabolism > degradation > branched-chain amino acid > acyl-CoA dehydrogenase oxidation > ETF electron transfer flavoprotein heterodimer > subunit alpha (2); Amino acid metabolism > degradation > branched-chain amino acid > acyl-CoA dehydrogenase oxidation > ETF electron transfer flavoprotein heterodimer > subunit beta (2)
